# Cell wall organisation > hemicellulose > xyloglucan > biosynthesis > galactosyltransferase (XLT2)

Organism: Gossypium hirsutum
Source: MapMan bin assignment (PLAZA 5.0)

Genes assigned to this bin (6):
Gohir.A04G037100, Gohir.A11G008500, Gohir.A12G263500, Gohir.D05G346600, Gohir.D11G007700, Gohir.D12G263866

Identifier: 21.2.1.1.6
Parent bin: Cell wall organisation > hemicellulose > xyloglucan > biosynthesis
